Organism: Pseudomonas lini. Proteins placed by automatic annotation (unreviewed entries).

Other members. Genes: SAMN04490191_4398 (A0A0J6H3Z1)

Pathway: trehalose biosynthesis (glycan biosynthesis) in Pseudomonas lini.
